Organism: Linum usitatissimum
Source: FlaxCyc enzyme list, placed on PMN pathways by enzyme name (computationally predicted pathway/genome database)

Reaction steps:
1. chorismate => isochorismate (EC 5.4.4.2)
   enzyme: isochorismate synthase, encoded by LUS10024255.G, LUS10023622.G
2. H+ + isochorismate + 2-oxoglutarate => (1R,2S,5S,6S)-2-succinyl-5-enolpyruvyl-6-hydroxycyclohex-3-ene-1-carboxylate + CO2 (EC 2.2.1.9)
   enzyme: 2-succinyl-5-enolpyruvyl-6-hydroxy-3-cyclohexene-1-carboxylate synthase, encoded by LUS10030915.G
3. (1R,2S,5S,6S)-2-succinyl-5-enolpyruvyl-6-hydroxycyclohex-3-ene-1-carboxylate => (1R,6R)-6-hydroxy-2-succinylcyclohexa-2,4-diene-1-carboxylate + pyruvate (EC 4.2.99.20)
   enzyme: (1R,6R)-2-succinyl-6-hydroxy-2,4-cyclohexadiene-1-carboxylate synthase, encoded by LUS10030915.G
4. (1R,6R)-6-hydroxy-2-succinylcyclohexa-2,4-diene-1-carboxylate => 2-succinylbenzoate + H2O (EC 4.2.1.113)
   enzyme: o-succinylbenzoate synthase, encoded by LUS10030915.G
5. 2-succinylbenzoate + coenzyme A + ATP => 4-(2'-carboxyphenyl)-4-oxobutyryl-CoA + AMP + diphosphate (EC 6.2.1.26)
   no enzyme is linked to this step in the database
6. H+ + 4-(2'-carboxyphenyl)-4-oxobutyryl-CoA => 1,4-dihydroxy-2-naphthoyl-CoA + H2O (EC 4.1.3.36)
   enzyme: 1,4-dihydroxy-2-naphthoyl-CoA synthase, encoded by LUS10013023.G, LUS10029142.G
7. 1,4-dihydroxy-2-naphthoyl-CoA + H2O => H+ + 1,4-dihydroxy-2-naphthoate + coenzyme A (EC 3.1.2.28)
   enzyme: 1,4-dihydroxy-2-naphthoyl-CoA hydrolase, encoded by LUS10006220.G, LUS10030915.G, LUS10011142.G, LUS10043043.G, LUS10036869.G

Genes (9): LUS10024255.G, LUS10023622.G, LUS10030915.G, LUS10013023.G, LUS10029142.G, LUS10006220.G, LUS10011142.G, LUS10043043.G, LUS10036869.G

The pathway described above is: 2-carboxy-1,4-naphthoquinol biosynthesis

Identifier: PWY-5837
Pathway class: 1,4-Dihydroxy-2-Naphthoate Biosynthesis
Part of: superpathway of phylloquinol biosynthesis
Linked pathways: 1,4-dihydroxy-2-naphthoate -> demethylmenaquinol-8 biosynthesis I
Evidence in the reference record: experimental

Summary (from the reference record of this pathway):
2-carboxy-1,4-naphthoquinol is a branch point metabolite leading to the biosynthesis of menaquinone (vitamin K2, in bacteria), phylloquinone (vitamin K1 in plants), and many plant pigments, including some two-ring naphthoquinones (such as lawsone and juglone) and the three-ring anthraquinones (such as alizarin and munjistin). These pigments are mostly found in Rubiaceae, where at least some of them are phytoalexins involved in plant defense. Many of these pigments were used as dyes since the early human history. The benzenoid ring (or A ring) of 1,4-dihydroxy-2-naphthoate is derived from chorismate, derived via the shikimate pathway. The quinone ring (or B ring) is formed by addition of 2-oxoglutarate.
